Organism: Paramixta manurensis. Proteins placed by automatic annotation (unreviewed entries).

Member: dTDP-4-amino-4,6-dideoxygalactose transaminase (EC 2.6.1.59). Genes: wecE (PMPD1_4262, A0A6M8UVQ4)
  dTDP-4-amino-4,6-dideoxy-alpha-D-galactose + 2-oxoglutarate = dTDP-4-dehydro-6-deoxy-alpha-D-glucose + L-glutamate [RHEA:10368]
Member: UDP-N-acetylglucosamine 2-epimerase (non-hydrolyzing) (EC 5.1.3.14). Genes: wecB (PMPD1_4267, A0A6M8UEI2)
  UDP-N-acetyl-alpha-D-glucosamine = UDP-N-acetyl-alpha-D-mannosamine [RHEA:17213]
Member: UDP-N-acetyl-D-mannosamine dehydrogenase (EC 1.1.1.336). Genes: wecC (PMPD1_4266, A0A6M8UL45)
  UDP-N-acetyl-alpha-D-mannosamine + 2 NAD(+) + H2O = UDP-N-acetyl-alpha-D-mannosaminouronate + 2 NADH + 3 H(+) [RHEA:25780]
Member: UDP-N-acetylglucosamine--undecaprenyl-phosphate N-acetylglucosaminephosphotransferase (EC 2.7.8.33). Genes: wecA (PMPD1_2838, A0A6M8UAT9), wecA (PMPD1_4269, A0A6M8UMY4)
  di-trans,octa-cis-undecaprenyl phosphate + UDP-N-acetyl-alpha-D-glucosamine = N-acetyl-alpha-D-glucosaminyl-di-trans,octa-cis-undecaprenyl diphosphate + UMP [RHEA:28090]
Member: lipopolysaccharide N-acetylmannosaminouronosyltransferase (EC 2.4.1.180). Genes: wecG (PMPD1_4258, A0A6M8UGY5)
  UDP-N-acetyl-alpha-D-mannosaminouronate + N-acetyl-alpha-D-glucosaminyl-di-trans,octa-cis-undecaprenyl diphosphate = beta-D-ManNAcA-(1->4)-alpha-D-GlcNAc-di-trans,octa-cis-undecaprenyl diphosphate + UDP + H(+) [RHEA:28366]
Member: TDP-N-acetylfucosamine:lipid II N-acetylfucosaminyltransferase (EC 2.4.1.325). Genes: wecF (PMPD1_4260, A0A6M8UJN4)
  beta-D-ManNAcA-(1->4)-alpha-D-GlcNAc-di-trans,octa-cis-undecaprenyl diphosphate + dTDP-4-acetamido-4,6-dideoxy-alpha-D-galactose = alpha-D-FucNAc4-(1->4)-beta-D-ManNAcA-(1->4)-D-GlcNAc-undecaprenyl diphosphate + dTDP + H(+) [RHEA:28759]
Member: dTDP-4-amino-4,6-dideoxy-D-galactose acyltransferase (EC 2.3.1.210). Genes: wecD (PMPD1_4263, A0A6M8UHS0)
  dTDP-4-amino-4,6-dideoxy-alpha-D-galactose + acetyl-CoA = dTDP-4-acetamido-4,6-dideoxy-alpha-D-galactose + CoA + H(+) [RHEA:34443]
Other members. Genes: wecH (PMPD1_0079, A0A6M8U3E2), wzzE (PMPD1_4268, A0A6M8UGZ5), wzyE (PMPD1_4259, A0A6M8UMX5), wzxE (PMPD1_4261, A0A6M8UQM5)

Pathway: enterobacterial common antigen biosynthesis (bacterial outer membrane biogenesis) in Paramixta manurensis.
